L-lysine degradation via saccharopine pathway in Botrytis elliptica

Class: Amino-acid degradation. Proteins placed by automatic annotation (unreviewed entries).

Other members. Genes: BELL_0220g00190 (A0A4Z1JNY4)
